MapMan bin: Protein translocation > mitochondrion > inner mitochondrion membrane presequence-dependent insertion system
Species: Zostera marina
Database: MapMan bin assignment (PLAZA 5.0)
Identifier: 23.2.5
Parent bin: Protein translocation > mitochondrion
Child terms with annotated genes: Protein translocation > mitochondrion > inner mitochondrion membrane presequence-dependent insertion system > membrane insertase (Oxa1) (2)

Protein translocation > mitochondrion > inner mitochondrion membrane presequence-dependent insertion system > membrane insertase (Oxa1) (2):
- Zosma03g21660
- Zosma03g36010
